ethanol degradation II

Organism: Zea mays
Source: CornCyc table of 20230103 (computationally predicted pathway/genome database)

Identifier: PWY66-21
Pathway class: Ethanol Degradation
Evidence in the reference record: computational

Summary (from the reference record of this pathway):
Trees, unlike herbaceous and lower plants, seem to have constitutively high levels of alcohol dehydrogenase activity in their leaves. Ethanol, the substrate for this enzyme, has been detected in the xylem sap of poplar [PMID 16666209], and ethanol levels in the transpiration stream may rise after fermentation occurs in flooded roots. Trees may use alcohol dehydrogenase-dependent oxidative ethanol degradation to recover the carbon and energy that are invested in ethanol production [PMID 12231807]. There is good evidence for the existence of this pathway in poplar. First of all, when radiolabeled ethanol is applied to exised leaves, labeled acetate is produced [PMID 12231807]. This could be achieved using alcohol dehydrogenase (depicted in this pathway) or catalase as shown in ethanol degradation IV. Alcohol dehydrogenase activity can be detected in poplar leaves, stems, and roots [PMID 16665586, 16666209], indicating that this version of the pathway is likely to exist. In humans, this ethanol degradation pathway begins with conversion of ethanol to acetaldehyde by cytosolic alcohol dehydrogenase. The resulting acetaldehyde passes into the mitochondrial compartment where it is converted to acetate (by mitochondrial aldehyde dehydrogenase).. Plants have both cytosolic and mitochondrial aldehyde dehydrogenases [PMID 16656475] and it is not clear what subcellular movements of intermediate compounds occur in poplar. Experimental support for the last step in this pathway has also been obtained. Labeled TCA cycle intermediates can be identified during ethanol feeding experiments, which is consistent with the labeled acetate being converted to acetyl-CoA and then fed into primary metabolism [PMID 12231807]. Four distinct human ethanol degradation pathways have been described - three oxidative pathways and one nonoxidative pathway (see MetaCyc). The exact set of ethanol degradation mechanisms present in poplar trees have not yet been determined.

Reaction steps:
1. ethanol + NAD+ <=> acetaldehyde + NADH + H+ (EC 1.1.1.1; ALCOHOL-DEHYDROG-RXN)
   enzyme: ethanol dehydrogenase, encoded by ADH1
   enzyme: alcohol dehydrogenase, encoded by Zm00001eb258770, Zm00001eb185610, Zm00001eb168550, Zm00001eb056510, Zm00001eb054970, Zm00001eb026710, Zm00001eb026700, Zm00001eb006770, Zm00001eb006760
2. acetaldehyde + H2O + NAD+ => acetate + NADH + 2 H+ (EC 1.2.1.3; RXN66-3)
   no enzyme is linked to this step in the database
3. coenzyme A + acetate + ATP <=> acetyl-CoA + diphosphate + AMP (EC 6.2.1.1; ACETATE--COA-LIGASE-RXN)
   enzyme: acetyl-CoA synthetase (AMP-forming), encoded by Zm00001eb014500, Zm00001eb061470, Zm00001eb084450, Zm00001eb242380, Zm00001eb311650, Zm00001eb391150, Zm00001eb396330

Genes (17): ADH1, Zm00001eb258770, Zm00001eb185610, Zm00001eb168550, Zm00001eb056510, Zm00001eb054970, Zm00001eb026710, Zm00001eb026700, Zm00001eb006770, Zm00001eb006760, Zm00001eb014500, Zm00001eb061470, Zm00001eb084450, Zm00001eb242380, Zm00001eb311650, Zm00001eb391150, Zm00001eb396330
